Pcoprophilum (Penicillium-GEMs): gliotoxin biosynthesis
Organism: Penicillium coprophilum
4 reactions and 4 genes.
The model file names no subsystems; reactions are grouped by the subsystem or pathway that their identifiers have in BiGG, VMH, KEGG or MetaCyc, so a group may be only a fragment of its pathway.

1. 3-benzyl-3,6 -bis(glutathione)- 6-(hydroxymethyl)-diketopiperazine gamma-glutamyltransferase (RXN-15681)
   3-benzyl-3,6 -bis(glutathione)- 6-(hydroxymethyl)-diketopiperazine -> 3-benzyl-3,6 -bis(cysteinylglycine)- 6-(hydroxymethyl)-diketopiperazine + 2 5-oxo-L-proline  (CCO-CYTOSOL)
   Genes: PENSP1T00000002097

2. no name ENZRXN-23083 (RXN-15682)
   3-benzyl-3,6 -bis(cysteinylglycine)- 6-(hydroxymethyl)-diketopiperazine + 2 H2O -> 3-benzyl-3,6 -bis(cysteinyl)- 6-(hydroxymethyl)-diketopiperazine + 2 glycine  (CCO-CYTOSOL)
   Genes: PENSP1T00000006924

3. no name ENZRXN-23088 (RXN-15686)
   S-adenosyl-L-methionine + N-desmethyl-gliotoxin -> S-adenosyl-L-homocysteine + H+ + gliotoxin  (CCO-CYTOSOL)
   Genes: PENSP1T00000008476

4. cyclo(L-Phe-L-Ser) monooxygenase (RXN-15679)
   2 oxygen + cyclo(L-Phe-L-Ser) + 2 NAD(P)H + 2 H+ -> 3-benzyl-3,6-dihydroxy-6-(hydroxymethyl)-diketopiperazine + 2 H2O + 2 NAD(P)+  (CCO-CYTOSOL)
   Genes: PENSP1T00000004911